Organism: Malus domestica
Source: MapMan bin assignment (PLAZA 5.0)

Genes assigned to this bin (3):
- MD01G1110000
- MD16G1006600
- MD07G1175800

MapMan bin: RNA processing > pre-mRNA splicing > spliceosome-associated non-snRNP MOS4-associated complex (MAC) > associated components > component MAC5
Identifier: 16.2.5.2.1
Parent bin: RNA processing > pre-mRNA splicing > spliceosome-associated non-snRNP MOS4-associated complex (MAC) > associated components
